Protein biosynthesis > translation initiation > Pre-Initiation Complex (PIC) module > eIF2 Met-tRNA binding factor activity > eIF2 Met-tRNA binding factor complex > component eIF2-beta
Anthoceros agrestis, MapMan bin assignment (PLAZA 5.0)

Identifier: 17.4.1.2.1.2
Parent bin: Protein biosynthesis > translation initiation > Pre-Initiation Complex (PIC) module > eIF2 Met-tRNA binding factor activity > eIF2 Met-tRNA binding factor complex

Genes assigned to this bin (2):
- AagrBONN_evm.TU.Sc2ySwM_228.4240
- AagrBONN_evm.TU.Sc2ySwM_344.3932
